Gut microbiome atlas model msp_0891: Synthesis and degradation of ketone bodies
Organism: unclassified Ruminococcaceae (metagenomic species pangenome msp_0891)
3 reactions.
The model file names no subsystems; reactions are grouped by the subsystem or pathway that their identifiers have in BiGG, VMH, KEGG or MetaCyc, so a group may be only a fragment of its pathway.

1. (S)-3-Hydroxy-3-methylglutaryl-CoA acetoacetate-lyase, EC 4.1.3.4
   HMG-CoA <-> Acetyl-CoA + Acetoacetate  (cytosol)

2. Succinyl-CoA:3-oxo-acid CoA-transferase, EC 2.8.3.5
   Succinyl-CoA + Acetoacetate <-> Succinate + Acetoacetyl-CoA  (cytosol)

3. (R)-3-Hydroxybutanoate:NAD+ oxidoreductase, EC 1.1.1.30
   NAD + (R)-3-Hydroxybutanoate <-> NADH + H+ + Acetoacetate  (cytosol)